# Butanoate metabolism - Burkholderia pseudomultivorans
KEGG pathway bpsl00650
Organism: Burkholderia pseudomultivorans (Prokaryotes > Bacteria > Betaproteobacteria > Burkholderia)
Projected from a reference pathway through KEGG orthologs, so not all of it need apply to this organism.
Class: Metabolism > Carbohydrate metabolism

Ketone body biosynthesis, acetyl-CoA => acetoacetate/3-hydroxybutyrate/acetone (module M00088, partly present)
1) Acetyl-CoA <=> Acetoacetyl-CoA. 2 Acetyl-CoA <=> CoA + Acetoacetyl-CoA (R00238, EC 2.3.1.9). Catalysed by acetyl-CoA C-acetyltransferase: WS57_14245, WS57_14950, WS57_17065, WS57_27260, WS57_32615.
2) Acetoacetyl-CoA + Acetyl-CoA => (S)-3-Hydroxy-3-methylglutaryl-CoA. Reaction R01978. No gene is listed for this step.
3) (S)-3-Hydroxy-3-methylglutaryl-CoA => Acetoacetate + Acetyl-CoA. (S)-3-Hydroxy-3-methylglutaryl-CoA <=> Acetyl-CoA + Acetoacetate (R01360, EC 4.1.3.4). Catalysed by hydroxymethylglutaryl-CoA lyase: WS57_33600.
4) Acetoacetate <=> (R)-3-Hydroxybutanoate. (R)-3-Hydroxybutanoate + NAD+ <=> Acetoacetate + NADH + H+ (R01361, EC 1.1.1.30). Catalysed by 3-hydroxybutyrate dehydrogenase: WS57_12920, WS57_29835.
5) From the product of step 3: Acetoacetate => Acetone. Acetoacetate <=> Acetone + CO2 (R01366, EC 4.1.1.4). Catalysed by acetoacetate decarboxylase: WS57_12915.

GABA (gamma-Aminobutyrate) shunt (module M00027, partly present)
1) L-Glutamate => 4-Aminobutanoate. Reaction R00261. No gene is listed for this step.
2) 4-Aminobutanoate <=> Succinate semialdehyde. 4-Aminobutanoate + 2-Oxoglutarate <=> Succinate semialdehyde + L-Glutamate (R01648, EC 2.6.1.19). Catalysed by 4-aminobutyrate aminotransferase: WS57_01295.
3) Succinate semialdehyde => Succinate. Succinate semialdehyde + NAD+ + H2O <=> Succinate + NADH + H+ (R00713, EC 1.2.1.16). Catalysed by succinate-semialdehyde dehydrogenase / glutarate-semialdehyde dehydrogenase: gabD (WS57_01290), gabD (WS57_03555), WS57_06460, gabD (WS57_17690), gabD (WS57_24875). Alternatively: Succinate semialdehyde + NADP+ + H2O <=> Succinate + NADPH + H+ (R00714, EC 1.2.1.16, 1.2.1.79). Catalysed by succinate-semialdehyde dehydrogenase / glutarate-semialdehyde dehydrogenase: gabD, WS57_06460.

Further reactions
Acetoacetate <=> Acetoacetyl-CoA. Succinyl-CoA + Acetoacetate <=> Succinate + Acetoacetyl-CoA (R00410, EC 2.8.3.5). Catalysed by 3-oxoacid CoA-transferase subunit A: WS57_25820; 3-oxoacid CoA-transferase subunit B: WS57_25825.
Propan-2-ol <=> Acetone. Propan-2-ol + NAD+ <=> Acetone + NADH + H+ (R10703, EC 1.1.1.-). Catalysed by alcohol dehydrogenase: WS57_15080, WS57_24585.
Succinate <=> Fumarate. Quinone + Succinate <=> Hydroquinone + Fumarate (R02164, EC 1.3.5.1). Catalysed by succinate dehydrogenase flavoprotein subunit: WS57_08950; succinate dehydrogenase iron-sulfur subunit: sdhB (WS57_08945), sdhB (WS57_15725); succinate dehydrogenase cytochrome b subunit: WS57_08960; succinate dehydrogenase membrane anchor subunit: WS57_08955.
(R)-Malate <=> Pyruvate. (R)-Malate + NAD+ <=> Pyruvate + CO2 + NADH + H+ (R00215, EC 1.1.1.83). Catalysed by tartrate dehydrogenase/decarboxylase / D-malate dehydrogenase: WS57_02870, WS57_12940, WS57_17705.
Pyruvate => (S)-2-Acetolactate. (S)-2-Acetolactate + CO2 <=> 2 Pyruvate (R00226, EC 2.2.1.6). Catalysed by acetolactate synthase I/II/III large subunit: WS57_04775, WS57_08085, WS57_09945, WS57_13655, WS57_30130; acetolactate synthase I/III small subunit: WS57_30125.
(R)-Acetoin <=> (R,R)-Butane-2,3-diol. (R,R)-Butane-2,3-diol + NAD+ <=> (R)-Acetoin + NADH + H+ (R02946, EC 1.1.1.4). Catalysed by (R,R)-butanediol dehydrogenase / meso-butanediol dehydrogenase / diacetyl reductase: WS57_05500, WS57_12740, WS57_16825, WS57_16970; meso-butanediol dehydrogenase / (S,S)-butanediol dehydrogenase / diacetyl reductase: WS57_24790, WS57_27515.
Diacetyl => (R)-Acetoin. (R)-Acetoin + NAD+ <=> Diacetyl + NADH + H+ (R02855, EC 1.1.1.303). Catalysed by (R,R)-butanediol dehydrogenase / meso-butanediol dehydrogenase / diacetyl reductase: WS57_05500, WS57_12740, WS57_16825, WS57_16970; meso-butanediol dehydrogenase / (S,S)-butanediol dehydrogenase / diacetyl reductase: WS57_24790, WS57_27515.
Diacetyl => (S)-Acetoin. Diacetyl + NADH + H+ <=> (S)-Acetoin + NAD+ (R09078, EC 1.1.1.304). Catalysed by meso-butanediol dehydrogenase / (S,S)-butanediol dehydrogenase / diacetyl reductase: WS57_24790, WS57_27515.
(S)-Acetoin <=> (S,S)-Butane-2,3-diol. (S,S)-Butane-2,3-diol + NAD+ <=> (S)-Acetoin + NADH + H+ (R03707, EC 1.1.1.76). Catalysed by meso-butanediol dehydrogenase / (S,S)-butanediol dehydrogenase / diacetyl reductase: WS57_24790, WS57_27515.
Butanal => Butanoyl-CoA. Butanal + CoA + NAD+ <=> Butanoyl-CoA + NADH + H+ (R01172, EC 1.2.1.10, 1.2.1.87). Catalysed by acetaldehyde dehydrogenase: WS57_02995, WS57_12775, WS57_14620; acetaldehyde/propanal dehydrogenase: WS57_06040, WS57_12160.
Crotonoyl-CoA => Butanoyl-CoA. Butanoyl-CoA + NAD+ <=> Crotonoyl-CoA + NADH + H+ (R01171, EC 1.3.1.44). Catalysed by enoyl-[acyl-carrier protein] reductase / trans-2-enoyl-CoA reductase (NAD+): WS57_01055.
Crotonoyl-CoA <=> (S)-3-Hydroxybutanoyl-CoA. (S)-3-Hydroxybutanoyl-CoA <=> Crotonoyl-CoA + H2O (R03026, EC 4.2.1.17). Catalysed by enoyl-CoA hydratase: WS57_20150.
(S)-3-Hydroxybutanoyl-CoA <=> Acetoacetyl-CoA. (S)-3-Hydroxybutanoyl-CoA + NAD+ <=> Acetoacetyl-CoA + NADH + H+ (R01975, EC 1.1.1.35). Catalysed by 3-hydroxyacyl-CoA dehydrogenase: WS57_27860, WS57_32350, WS57_33150.
(S)-3-Hydroxybutanoyl-CoA <=> Acetoacetyl-CoA. (S)-3-Hydroxybutanoyl-CoA + NADP+ <=> Acetoacetyl-CoA + NADPH + H+ (R01976, EC 1.1.1.157). Catalysed by 3-hydroxybutyryl-CoA dehydrogenase: WS57_05445, WS57_10645, WS57_14955.
(R)-3-Hydroxybutanoyl-CoA <=> Acetoacetyl-CoA. (R)-3-Hydroxybutanoyl-CoA + NADP+ <=> Acetoacetyl-CoA + NADPH + H+ (R01977, EC 1.1.1.36). Catalysed by acetoacetyl-CoA reductase: WS57_24570, WS57_27255, WS57_32610.
(R)-3-Hydroxybutanoyl-CoA <=> Poly-beta-hydroxybutyrate. n (R)-3-Hydroxybutanoyl-CoA <=> Poly-beta-hydroxybutyrate + n CoA (R04254, EC 2.3.1.304). Catalysed by poly[(R)-3-hydroxyalkanoate] polymerase subunit PhaC: WS57_24575, WS57_27265.
Poly-beta-hydroxybutyrate <=> (R)-3-((R)-3-Hydroxybutanoyloxy)butanoate. Poly-beta-hydroxybutyrate + H2O <=> Poly[(R)-3-hydroxybutanoate]x + (R)-3-((R)-3-Hydroxybutanoyloxy)butanoate (R05118, EC 3.1.1.75). Catalysed by poly(3-hydroxybutyrate) depolymerase: WS57_03860, WS57_10175, WS57_24385, WS57_30480.
(R)-3-((R)-3-Hydroxybutanoyloxy)butanoate <=> (R)-3-Hydroxybutanoate. (R)-3-((R)-3-Hydroxybutanoyloxy)butanoate + H2O <=> 2 (R)-3-Hydroxybutanoate (R00048, EC 3.1.1.22). Catalysed by hydroxybutyrate-dimer hydrolase: WS57_21610.
Maleic acid <=> Fumarate (R01087, EC 5.2.1.1). Catalysed by maleate isomerase: WS57_00360, WS57_08405, WS57_17180.
Succinyl-CoA <=> Succinate. Succinyl-CoA + Acetate <=> Acetyl-CoA + Succinate (R10343, EC 2.8.3.18). Catalysed by succinyl-CoA:acetate CoA-transferase: WS57_07765.
meso-2,3-Butanediol <=> (S)-Acetoin. meso-2,3-Butanediol + NAD+ <=> (S)-Acetoin + NADH + H+ (R10504, EC 1.1.1.-). Catalysed by (R,R)-butanediol dehydrogenase / meso-butanediol dehydrogenase / diacetyl reductase: WS57_05500, WS57_12740, WS57_16825, WS57_16970.
meso-2,3-Butanediol <=> (R)-Acetoin. meso-2,3-Butanediol + NAD+ <=> (R)-Acetoin + NADH + H+ (R10505, EC 1.1.1.-). Catalysed by meso-butanediol dehydrogenase / (S,S)-butanediol dehydrogenase / diacetyl reductase: WS57_24790, WS57_27515.
